CDP-diacylglycerol biosynthesis in Sphingomonas gilva

Class: Phospholipid metabolism. Proteins placed by automatic annotation (unreviewed entries).

Sub-pathway: CDP-diacylglycerol from sn-glycerol 3-phosphate
Step 3 of 3: phosphatidate cytidylyltransferase (EC 2.7.7.41). Genes: D1610_15755 (A0A396RK05)
  a 1,2-diacyl-sn-glycero-3-phosphate + CTP + H(+) = a CDP-1,2-diacyl-sn-glycerol + diphosphate [RHEA:16229]
